Pathway: Degradation of flavonoids - Mycobacterium pseudoshottsii
KEGG pathway mpse00946
Organism: Mycobacterium pseudoshottsii (Prokaryotes > Bacteria > Actinomycetota > Mycobacterium)
Projected from a reference pathway through KEGG orthologs, so not all of it need apply to this organism.
Class: Metabolism > Biosynthesis of other secondary metabolites

[Reactions]
- Daidzin => Daidzein. Daidzin + H2O <=> Daidzein + beta-D-Glucose (R13051, EC 3.2.1.21). Catalysed by beta-glucosidase: bglS (MPSD_05320).
- Genistin => Genistein. Genistin + H2O <=> Genistein + beta-D-Glucose (R13052, EC 3.2.1.21). Catalysed by beta-glucosidase: bglS.
- Isoquercitrin => Quercetin. Isoquercitrin + H2O <=> Quercetin + beta-D-Glucose (R13065, EC 3.2.1.21). Catalysed by beta-glucosidase: bglS.
- Naringenin 7-O-beta-D-glucoside => Naringenin. Naringenin 7-O-beta-D-glucoside + H2O <=> Naringenin + beta-D-Glucose (R13081, EC 3.2.1.21). Catalysed by beta-glucosidase: bglS.
